EMBL GEMs Clostridium cellulovorans 743B: Transport, Inner Membrane
Organism: Clostridium cellulovorans 743B
91 reactions and 31 genes.
The model file names no subsystems; reactions are grouped by the subsystem or pathway that their identifiers have in BiGG, VMH, KEGG or MetaCyc, so a group may be only a fragment of its pathway.

1. 1,2 diacylglycerol transport via flipping (periplasm to cytoplasm, n-C12:0) (12DGR120tipp)
   1,2-Diacyl-sn-glycerol (didodecanoyl, n-C12:0) [periplasm] -> 1,2-Diacyl-sn-glycerol (didodecanoyl, n-C12:0) [cytosol]

2. 1,2 diacylglycerol transport via flipping (periplasm to cytoplasm, n-C14:0) (12DGR140tipp)
   1,2-Diacyl-sn-glycerol (ditetradecanoyl, n-C14:0) [periplasm] -> 1,2-Diacyl-sn-glycerol (ditetradecanoyl, n-C14:0) [cytosol]

3. 1,2 diacylglycerol transport via flipping (periplasm to cytoplasm, n-C16:0) (12DGR160tipp)
   1,2-Diacyl-sn-glycerol (dihexadecanoyl, n-C16:0) [periplasm] -> 1,2-Diacyl-sn-glycerol (dihexadecanoyl, n-C16:0) [cytosol]

4. 1,2 diacylglycerol transport via flipping (periplasm to cytoplasm, n-C16:1) (12DGR161tipp)
   1,2-Diacyl-sn-glycerol (dihexadec-9-enoyl, n-C16:1) [periplasm] -> 1,2-Diacyl-sn-glycerol (dihexadec-9-enoyl, n-C16:1) [cytosol]

5. 1,2 diacylglycerol transport via flipping (periplasm to cytoplasm, n-C18:0) (12DGR180tipp)
   1,2-Diacyl-sn-glycerol (dioctadecanoyl, n-C18:0) [periplasm] -> 1,2-Diacyl-sn-glycerol (dioctadecanoyl, n-C18:0) [cytosol]

6. 1,2 diacylglycerol transport via flipping (periplasm to cytoplasm, n-C18:1) (12DGR181tipp)
   1,2-Diacyl-sn-glycerol (dioctadec-11-enoyl, n-C18:1) [periplasm] -> 1,2-Diacyl-sn-glycerol (dioctadec-11-enoyl, n-C18:1) [cytosol]

7. 2-Acyl-sn-glycero-3-phosphoethanolamine (n-C12:0) transporter via facilitated diffusion (periplasm) (2AGPE120tipp)
   2-Acyl-sn-glycero-3-phosphoethanolamine (n-C12:0) [periplasm] -> 2-Acyl-sn-glycero-3-phosphoethanolamine (n-C12:0) [cytosol]

8. 2-Acyl-sn-glycero-3-phosphoethanolamine (n-C14:0) transporter via facilitated diffusion (periplasm) (2AGPE140tipp)
   2-Acyl-sn-glycero-3-phosphoethanolamine (n-C14:0) [periplasm] -> 2-Acyl-sn-glycero-3-phosphoethanolamine (n-C14:0) [cytosol]

9. 2-Acyl-sn-glycero-3-phosphoethanolamine (n-C14:1) transporter via facilitated diffusion (periplasm) (2AGPE141tipp)
   2-Acyl-sn-glycero-3-phosphoethanolamine (n-C14:1) [periplasm] -> 2-Acyl-sn-glycero-3-phosphoethanolamine (n-C14:1) [cytosol]

10. 2-Acyl-sn-glycero-3-phosphoethanolamine (n-C16:1) transporter via facilitated diffusion (periplasm) (2AGPE161tipp)
   2-Acyl-sn-glycero-3-phosphoethanolamine (n-C16:1) [periplasm] -> 2-Acyl-sn-glycero-3-phosphoethanolamine (n-C16:1) [cytosol]

11. 2-Acyl-sn-glycero-3-phosphoethanolamine (n-C18:1) transporter via facilitated diffusion (periplasm) (2AGPE181tipp)
   2-Acyl-sn-glycero-3-phosphoethanolamine (n-C18:1) [periplasm] -> 2-Acyl-sn-glycero-3-phosphoethanolamine (n-C18:1) [cytosol]

12. 2-Acyl-sn-glycero-3-phosphoglycerol (n-C12:0) transporter via facilitated diffusion (periplasm) (2AGPG120tipp)
   2-Acyl-sn-glycero-3-phosphoglycerol (n-C12:0) [periplasm] -> 2-Acyl-sn-glycero-3-phosphoglycerol (n-C12:0) [cytosol]

13. 2-Acyl-sn-glycero-3-phosphoglycerol (n-C14:0) transporter via facilitated diffusion (periplasm) (2AGPG140tipp)
   2-Acyl-sn-glycero-3-phosphoglycerol (n-C14:0) [periplasm] -> 2-Acyl-sn-glycero-3-phosphoglycerol (n-C14:0) [cytosol]

14. 2-Acyl-sn-glycero-3-phosphoglycerol (n-C14:1) transporter via facilitated diffusion (periplasm) (2AGPG141tipp)
   2-Acyl-sn-glycero-3-phosphoglycerol (n-C14:1) [periplasm] -> 2-Acyl-sn-glycero-3-phosphoglycerol (n-C14:1) [cytosol]

15. 2-Acyl-sn-glycero-3-phosphoglycerol (n-C16:0) transporter via facilitated diffusion (periplasm) (2AGPG160tipp)
   2-Acyl-sn-glycero-3-phosphoglycerol (n-C16:0) [periplasm] -> 2-Acyl-sn-glycero-3-phosphoglycerol (n-C16:0) [cytosol]

16. 2-Acyl-sn-glycero-3-phosphoglycerol (n-C16:1) transporter via facilitated diffusion (periplasm) (2AGPG161tipp)
   2-Acyl-sn-glycero-3-phosphoglycerol (n-C16:1) [periplasm] -> 2-Acyl-sn-glycero-3-phosphoglycerol (n-C16:1) [cytosol]

17. 2-Acyl-sn-glycero-3-phosphoglycerol (n-C18:0) transporter via facilitated diffusion (periplasm) (2AGPG180tipp)
   2-Acyl-sn-glycero-3-phosphoglycerol (n-C18:0) [periplasm] -> 2-Acyl-sn-glycero-3-phosphoglycerol (n-C18:0) [cytosol]

18. 2-Acyl-sn-glycero-3-phosphoglycerol (n-C18:1) transporter via facilitated diffusion (periplasm) (2AGPG181tipp)
   2-Acyl-sn-glycero-3-phosphoglycerol (n-C18:1) [periplasm] -> 2-Acyl-sn-glycero-3-phosphoglycerol (n-C18:1) [cytosol]

19. 4-hydroxybenzoaldehyde transport in via proton symport  (periplasm) (4HBALDt2pp)
   H+ [periplasm] + 4-Hydroxybenzaldehyde [periplasm] -> H+ [cytosol] + 4-Hydroxybenzaldehyde [cytosol]

20. 4 hydroxyphenylacetate transport in via proton symport periplasm (4HOXPACt2pp)
   H+ [periplasm] + 4-Hydroxyphenylacetate [periplasm] -> H+ [cytosol] + 4-Hydroxyphenylacetate [cytosol]
   Genes: WP_010073046.1

21. Adenine transport via proton symport (reversible) (periplasm) (ADEt2rpp)
   Adenine [periplasm] + H+ [periplasm] <-> Adenine [cytosol] + H+ [cytosol]
   Genes: WP_010077174.1

22. D-alanyl-D-alanine (DalaDala) transport via ABC system (periplasm) (ALAALAabcpp)
   ATP [cytosol] + H2O [cytosol] + D-Alanyl-D-alanine [periplasm] -> ADP [cytosol] + D-Alanyl-D-alanine [cytosol] + H+ [cytosol] + Phosphate [cytosol]

23. L-arginine transport via ABC system (periplasm) (ARGabcpp), EC 3.6.3.21
   ATP [cytosol] + H2O [cytosol] + L-Arginine [periplasm] -> ADP [cytosol] + L-Arginine [cytosol] + H+ [cytosol] + Phosphate [cytosol]
   Genes: WP_010077454.1 and WP_010077455.1

24. Arsenite transporter via sodium antiport (periplasm) (ASO3t4pp)
   Arsenite [cytosol] + Sodium [periplasm] -> Sodium [cytosol] + Arsenite [periplasm]
   Genes: WP_010076360.1

25. Butyrate transport via proton symport, reversible (periplasm) (BUTt2rpp)
   Butyrate (n-C4:0) [periplasm] + H+ [periplasm] <-> Butyrate (n-C4:0) [cytosol] + H+ [cytosol]

26. Benzaldehyde transport in via proton symport (periplasm) (BZALt2pp)
   H+ [periplasm] + Benzaldehyde [periplasm] -> H+ [cytosol] + Benzaldehyde [cytosol]

27. Chitobiose transport via PEP:Pyr PTS (periplasm) (CHTBSptspp)
   Phosphoenolpyruvate [cytosol] + N,N'-diacetylchitobiose [periplasm] -> Diacetylchitobiose-6-phosphate [cytosol] + Pyruvate [cytosol]
   Genes: WP_010073694.1

28. CO2 transporter via diffusion (periplasm) (CO2tpp)
   CO2 [periplasm] <-> CO2 [cytosol]
   Genes: none (spontaneous)

29. Chromate transport via ABC system (periplasm) (CRO4abcpp)
   ATP [cytosol] + H2O [cytosol] + Chromate [periplasm] -> ADP [cytosol] + H+ [cytosol] + Phosphate [cytosol] + Chromate [cytosol]
   Genes: WP_010074927.1 and WP_010074928.1 and WP_010074929.1 and WP_010074930.1

30. D-alanine transport in via proton symport (periplasm) (DALAt2pp)
   D-Alanine [periplasm] + H+ [periplasm] -> D-Alanine [cytosol] + H+ [cytosol]

31. D-arabinose transport via proton antiport (periplasm) (DARBt3ipp)
   H+ [periplasm] + D Arabinose [cytosol] -> H+ [cytosol] + D Arabinose [periplasm]
   Genes: WP_010075075.1

32. Ethanol reversible transport via diffusion (periplasm) (ETOHtrpp)
   Ethanol [periplasm] <-> Ethanol [cytosol]
   Genes: none (spontaneous)

33. Iron (II) transport via ABC system (GTP) (periplasm) (FE2Gabcpp)
   GTP [cytosol] + H2O [cytosol] + Fe2+ [periplasm] -> Fe2+ [cytosol] + GDP [cytosol] + H+ [cytosol] + Phosphate [cytosol]
   Genes: WP_010077297.1

34. Iron (III) transport via ABC system (GTP) (periplasm) (FE3Gabcpp)
   GTP [cytosol] + H2O [cytosol] + Fe3+ [periplasm] -> Fe3+ [cytosol] + GDP [cytosol] + H+ [cytosol] + Phosphate [cytosol]
   Genes: WP_010077297.1

35. D-fructuronate transport via proton symport, reversible (periplasm) (FRUURt2rpp)
   D-Fructuronate [periplasm] + H+ [periplasm] <-> D-Fructuronate [cytosol] + H+ [cytosol]
   Genes: WP_010074312.1

36. D-galactose transport via ABC system (periplasm) (GALabcpp), EC 3.6.3.17
   ATP [cytosol] + H2O [cytosol] + D-Galactose [periplasm] -> ADP [cytosol] + D-Galactose [cytosol] + H+ [cytosol] + Phosphate [cytosol]
   Genes: WP_010073846.1 and WP_010073847.1 and WP_010073849.1

37. D-galacturonate transport via proton symport, reversible (periplasm) (GALURt2rpp)
   D-Galacturonate [periplasm] + H+ [periplasm] <-> D-Galacturonate [cytosol] + H+ [cytosol]

38. D-glucose transport via ABC system (periplasm) (GLCabcpp), EC 3.6.3.17
   ATP [cytosol] + H2O [cytosol] + D-Glucose [periplasm] -> ADP [cytosol] + D-Glucose [cytosol] + H+ [cytosol] + Phosphate [cytosol]
   Genes: WP_010073846.1 and WP_010073847.1 and WP_010073849.1

39. D-gluconate transport via proton symport, reversible (periplasm) (GLCNt2rpp)
   D-Gluconate [periplasm] + H+ [periplasm] <-> D-Gluconate [cytosol] + H+ [cytosol]
   Genes: WP_010074312.1

40. Glycerol transport via channel (periplasm) (GLYCtpp)
   Glycerol [cytosol] <-> Glycerol [periplasm]
   Genes: none (spontaneous)

41. Guanine transport in via proton symport (periplasm) (GUAt2pp)
   Guanine [periplasm] + H+ [periplasm] -> Guanine [cytosol] + H+ [cytosol]
   Genes: WP_010077174.1

42. H2O transport via diffusion (periplasm) (H2Otpp)
   H2O [periplasm] <-> H2O [cytosol]
   Genes: none (spontaneous)

43. Hydrogen transport diffusion (periplasm) (H2tpp)
   H2 [periplasm] <-> H2 [cytosol]
   Genes: none (spontaneous)

44. Hypoxanthine transport in via proton symport (periplasm) (HXANt2pp)
   H+ [periplasm] + Hypoxanthine [periplasm] -> H+ [cytosol] + Hypoxanthine [cytosol]
   Genes: WP_010077174.1

45. L-cysteate transport via ABC system (periplasm) (LCYSTabcpp)
   ATP [cytosol] + H2O [cytosol] + L-Cysteate [periplasm] -> ADP [cytosol] + H+ [cytosol] + Phosphate [cytosol] + L-Cysteate [cytosol]
   Genes: WP_010075090.1 and WP_010075091.1 and WP_013291585.1

46. L-lysine transport via ABC system (periplasm) (LYSabcpp), EC 3.6.3.21
   ATP [cytosol] + H2O [cytosol] + L-Lysine [periplasm] -> ADP [cytosol] + H+ [cytosol] + L-Lysine [cytosol] + Phosphate [cytosol]
   Genes: WP_010077454.1 and WP_010077455.1

47. Methanol reversible transport via diffusion (periplasm) (MEOHtrpp)
   Methanol [periplasm] <-> Methanol [cytosol]
   Genes: none (spontaneous)

48. Oxalate:Formate antiporter (periplasm) (OXFOt4pp)
   Formate [cytosol] + Oxalate [periplasm] <-> Oxalate [cytosol] + Formate [periplasm]
   Genes: WP_010073495.1

49. Phosphatidate transport via ABC system (n-C12:0, periplasm) (PA120abcpp)
   ATP [cytosol] + H2O [cytosol] + 1,2-didodecanoyl-sn-glycerol 3-phosphate [cytosol] -> ADP [cytosol] + H+ [cytosol] + Phosphate [cytosol] + 1,2-didodecanoyl-sn-glycerol 3-phosphate [periplasm]
   Genes: WP_010074688.1 or WP_010075675.1

50. Phosphatidate transport via ABC system (n-C14:0, periplasm) (PA140abcpp)
   ATP [cytosol] + H2O [cytosol] + 1,2-ditetradecanoyl-sn-glycerol 3-phosphate [cytosol] -> ADP [cytosol] + H+ [cytosol] + Phosphate [cytosol] + 1,2-ditetradecanoyl-sn-glycerol 3-phosphate [periplasm]
   Genes: WP_010074688.1 or WP_010075675.1

51. Phosphatidate transport via ABC system (n-C16:0, periplasm) (PA160abcpp)
   ATP [cytosol] + H2O [cytosol] + 1,2-dihexadecanoyl-sn-glycerol 3-phosphate [cytosol] -> ADP [cytosol] + H+ [cytosol] + Phosphate [cytosol] + 1,2-dihexadecanoyl-sn-glycerol 3-phosphate [periplasm]
   Genes: WP_010074688.1 or WP_010075675.1

52. Phosphatidate transport via ABC system (n-C16:1, periplasm) (PA161abcpp)
   ATP [cytosol] + H2O [cytosol] + 1,2-dihexadec-9-enoyl-sn-glycerol 3-phosphate [cytosol] -> ADP [cytosol] + H+ [cytosol] + Phosphate [cytosol] + 1,2-dihexadec-9-enoyl-sn-glycerol 3-phosphate [periplasm]
   Genes: WP_010074688.1 or WP_010075675.1

53. Phosphatidate transport via ABC system (n-C18:0, periplasm) (PA180abcpp)
   ATP [cytosol] + H2O [cytosol] + 1,2-dioctadecanoyl-sn-glycerol 3-phosphate [cytosol] -> ADP [cytosol] + H+ [cytosol] + Phosphate [cytosol] + 1,2-dioctadecanoyl-sn-glycerol 3-phosphate [periplasm]
   Genes: WP_010074688.1 or WP_010075675.1

54. Phosphatidate transport via ABC system (n-C18:1, periplasm) (PA181abcpp)
   ATP [cytosol] + H2O [cytosol] + 1,2-dioctadec-11-enoyl-sn-glycerol 3-phosphate [cytosol] -> ADP [cytosol] + H+ [cytosol] + Phosphate [cytosol] + 1,2-dioctadec-11-enoyl-sn-glycerol 3-phosphate [periplasm]
   Genes: WP_010074688.1 or WP_010075675.1

55. Phenylacetic acid transport via sodium symport MSF (PACt3)
   Sodium [periplasm] + Phenylacetic acid [periplasm] <-> Sodium [cytosol] + Phenylacetic acid [cytosol]

56. Phosphatidylethanolamine transport via ABC system (n-C12:0, periplasm) (PE120abcpp)
   ATP [cytosol] + H2O [cytosol] + Phosphatidylethanolamine (didodecanoyl, n-C12:0) [cytosol] -> ADP [cytosol] + H+ [cytosol] + Phosphate [cytosol] + Phosphatidylethanolamine (didodecanoyl, n-C12:0) [periplasm]
   Genes: WP_010073913.1 or WP_010074688.1 or WP_010075675.1

57. Phosphatidylethanolamine transport via ABC system (n-C14:0, periplasm) (PE140abcpp)
   ATP [cytosol] + H2O [cytosol] + Phosphatidylethanolamine (ditetradecanoyl, n-C14:0) [cytosol] -> ADP [cytosol] + H+ [cytosol] + Phosphate [cytosol] + Phosphatidylethanolamine (ditetradecanoyl, n-C14:0) [periplasm]
   Genes: WP_010074688.1 or WP_010075675.1

58. Phosphatidylethanolamine transport via ABC system (n-C14:1, periplasm) (PE141abcpp)
   ATP [cytosol] + H2O [cytosol] + Phosphatidylethanolamine (ditetradec-7-enoyl, n-C14:1) [cytosol] -> ADP [cytosol] + H+ [cytosol] + Phosphate [cytosol] + Phosphatidylethanolamine (ditetradec-7-enoyl, n-C14:1) [periplasm]
   Genes: WP_010074688.1 or WP_010075675.1

59. Phosphatidylethanolamine transport via ABC system (n-C16:0, periplasm) (PE160abcpp)
   ATP [cytosol] + H2O [cytosol] + Phosphatidylethanolamine (dihexadecanoyl, n-C16:0) [cytosol] -> ADP [cytosol] + H+ [cytosol] + Phosphate [cytosol] + Phosphatidylethanolamine (dihexadecanoyl, n-C16:0) [periplasm]
   Genes: WP_010073913.1 or WP_010074688.1 or WP_010075675.1

60. Phosphatidylethanolamine transport via ABC system (n-C16:1, periplasm) (PE161abcpp)
   ATP [cytosol] + H2O [cytosol] + Phosphatidylethanolamine (dihexadec-9enoyl, n-C16:1) [cytosol] -> ADP [cytosol] + H+ [cytosol] + Phosphate [cytosol] + Phosphatidylethanolamine (dihexadec-9enoyl, n-C16:1) [periplasm]
   Genes: WP_010073913.1 or WP_010074688.1 or WP_010075675.1

61. Phosphatidylethanolamine transport via ABC system (n-C18:0, periplasm) (PE180abcpp)
   ATP [cytosol] + H2O [cytosol] + Phosphatidylethanolamine (dioctadecanoyl, n-C18:0) [cytosol] -> ADP [cytosol] + H+ [cytosol] + Phosphate [cytosol] + Phosphatidylethanolamine (dioctadecanoyl, n-C18:0) [periplasm]
   Genes: WP_010073913.1 or WP_010074688.1 or WP_010075675.1

62. Phosphatidylethanolamine transport via ABC system (n-C18:1, periplasm) (PE181abcpp)
   ATP [cytosol] + H2O [cytosol] + Phosphatidylethanolamine (dioctadec-11-enoyl, n-C18:1) [cytosol] -> ADP [cytosol] + H+ [cytosol] + Phosphate [cytosol] + Phosphatidylethanolamine (dioctadec-11-enoyl, n-C18:1) [periplasm]
   Genes: WP_010073913.1 or WP_010074688.1 or WP_010075675.1

63. Phosphatidylglycerol transport via ABC system (n-C12:0, periplasm) (PG120abcpp)
   ATP [cytosol] + H2O [cytosol] + Phosphatidylglycerol (didodecanoyl, n-C12:0) [cytosol] -> ADP [cytosol] + H+ [cytosol] + Phosphate [cytosol] + Phosphatidylglycerol (didodecanoyl, n-C12:0) [periplasm]
   Genes: WP_010074688.1 or WP_010075675.1

64. Phosphatidylglycerol transport via ABC system (n-C14:0, periplasm) (PG140abcpp)
   ATP [cytosol] + H2O [cytosol] + Phosphatidylglycerol (ditetradecanoyl, n-C14:0) [cytosol] -> ADP [cytosol] + H+ [cytosol] + Phosphate [cytosol] + Phosphatidylglycerol (ditetradecanoyl, n-C14:0) [periplasm]
   Genes: WP_010074688.1 or WP_010075675.1

65. Phosphatidylglycerol transport via ABC system (n-C14:1, periplasm) (PG141abcpp)
   ATP [cytosol] + H2O [cytosol] + Phosphatidylglycerol (ditetradec-7-enoyl, n-C14:1) [cytosol] -> ADP [cytosol] + H+ [cytosol] + Phosphate [cytosol] + Phosphatidylglycerol (ditetradec-7-enoyl, n-C14:1) [periplasm]
   Genes: WP_010074688.1 or WP_010075675.1

66. Phosphatidylglycerol transport via ABC system (n-C16:0, periplasm) (PG160abcpp)
   ATP [cytosol] + H2O [cytosol] + Phosphatidylglycerol (dihexadecanoyl, n-C16:0) [cytosol] -> ADP [cytosol] + H+ [cytosol] + Phosphate [cytosol] + Phosphatidylglycerol (dihexadecanoyl, n-C16:0) [periplasm]
   Genes: WP_010074688.1 or WP_010075675.1

67. Phosphatidylglycerol transport via ABC system (n-C16:1, periplasm) (PG161abcpp)
   ATP [cytosol] + H2O [cytosol] + Phosphatidylglycerol (dihexadec-9-enoyl, n-C16:1) [cytosol] -> ADP [cytosol] + H+ [cytosol] + Phosphate [cytosol] + Phosphatidylglycerol (dihexadec-9-enoyl, n-C16:1) [periplasm]
   Genes: WP_010074688.1 or WP_010075675.1

68. Phosphatidylglycerol transport via ABC system (n-C18:0, periplasm) (PG180abcpp)
   ATP [cytosol] + H2O [cytosol] + Phosphatidylglycerol (dioctadecanoyl, n-C18:0) [cytosol] -> ADP [cytosol] + H+ [cytosol] + Phosphate [cytosol] + Phosphatidylglycerol (dioctadecanoyl, n-C18:0) [periplasm]
   Genes: WP_010074688.1 or WP_010075675.1

69. Phosphatidylglycerol transport via ABC system (n-C18:1, periplasm) (PG181abcpp)
   ATP [cytosol] + H2O [cytosol] + Phosphatidylglycerol (dioctadec-11-enoyl, n-C18:1) [cytosol] -> ADP [cytosol] + H+ [cytosol] + Phosphate [cytosol] + Phosphatidylglycerol (dioctadec-11-enoyl, n-C18:1) [periplasm]
   Genes: WP_010074688.1 or WP_010075675.1

70. Phosphatidylglycerophosphate transport via ABC system (n-C12:0, periplasm) (PGP120abcpp)
   ATP [cytosol] + H2O [cytosol] + Phosphatidylglycerophosphate (didodecanoyl, n-C12:0) [cytosol] -> ADP [cytosol] + H+ [cytosol] + Phosphate [cytosol] + Phosphatidylglycerophosphate (didodecanoyl, n-C12:0) [periplasm]
   Genes: WP_010073913.1 or WP_010074688.1 or WP_010075675.1

71. Phosphatidylglycerophosphate transport via ABC system (n-C14:0, periplasm) (PGP140abcpp)
   ATP [cytosol] + H2O [cytosol] + Phosphatidylglycerophosphate (ditetradecanoyl, n-C14:0) [cytosol] -> ADP [cytosol] + H+ [cytosol] + Phosphate [cytosol] + Phosphatidylglycerophosphate (ditetradecanoyl, n-C14:0) [periplasm]
   Genes: WP_010074688.1 or WP_010075675.1

72. Phosphatidylglycerophosphate transport via ABC system (n-C16:0, periplasm) (PGP160abcpp)
   ATP [cytosol] + H2O [cytosol] + Phosphatidylglycerophosphate (dihexadecanoyl, n-C16:0) [cytosol] -> ADP [cytosol] + H+ [cytosol] + Phosphate [cytosol] + Phosphatidylglycerophosphate (dihexadecanoyl, n-C16:0) [periplasm]
   Genes: WP_010073913.1 or WP_010074688.1 or WP_010075675.1

73. Phosphatidylglycerophosphate transport via ABC system (n-C16:1, periplasm) (PGP161abcpp)
   ATP [cytosol] + H2O [cytosol] + Phosphatidylglycerophosphate (dihexadec-9-enoyl, n-C16:1) [cytosol] -> ADP [cytosol] + H+ [cytosol] + Phosphate [cytosol] + Phosphatidylglycerophosphate (dihexadec-9-enoyl, n-C16:1) [periplasm]
   Genes: WP_010073913.1 or WP_010074688.1 or WP_010075675.1

74. Phosphatidylglycerophosphate transport via ABC system (n-C18:0, periplasm) (PGP180abcpp)
   ATP [cytosol] + H2O [cytosol] + Phosphatidylglycerophosphate (dioctadecanoyl, n-C18:0) [cytosol] -> ADP [cytosol] + H+ [cytosol] + Phosphate [cytosol] + Phosphatidylglycerophosphate (dioctadecanoyl, n-C18:0) [periplasm]
   Genes: WP_010073913.1 or WP_010074688.1 or WP_010075675.1

75. Phosphatidylglycerophosphate transport via ABC system (n-C18:1, periplasm) (PGP181abcpp)
   ATP [cytosol] + H2O [cytosol] + Phosphatidylglycerophosphate (dioctadec-11-enoyl, n-C18:1) [cytosol] -> ADP [cytosol] + H+ [cytosol] + Phosphate [cytosol] + Phosphatidylglycerophosphate (dioctadec-11-enoyl, n-C18:1) [periplasm]
   Genes: WP_010073913.1 or WP_010074688.1 or WP_010075675.1

76. Protoheme transport via ABC system (periplasm) (PHEMEabcpp), EC 3.6.3.41
   ATP [cytosol] + H2O [cytosol] + Protoheme [cytosol] -> ADP [cytosol] + H+ [cytosol] + Phosphate [cytosol] + Protoheme [periplasm]
   Genes: WP_010076958.1 and WP_010076959.1 and WP_010076963.1

77. Inorganic diphosphatase (one proton translocation) (periplasm) (PPA_1pp), EC 3.6.1.1
   H2O [cytosol] + Diphosphate [cytosol] -> 2 Phosphate [cytosol] + H+ [periplasm]
   Genes: WP_010074835.1

78. H+/Propionate symporter (periplasm) (PPAt2pp)
   H+ [periplasm] + Propionate (n-C3:0) [periplasm] -> H+ [cytosol] + Propionate (n-C3:0) [cytosol]

79. Putrescine transport via ABC system (periplasm) (PTRCabcpp), EC 3.6.3.31
   ATP [cytosol] + H2O [cytosol] + Putrescine [periplasm] -> ADP [cytosol] + H+ [cytosol] + Phosphate [cytosol] + Putrescine [cytosol]
   Genes: WP_010076270.1

80. Putrescine/ornithine antiporter (periplasm) (PTRCORNt7pp)
   Ornithine [cytosol] + Putrescine [periplasm] <-> Putrescine [cytosol] + Ornithine [periplasm]

81. Salmochelin S4 transport via ABC system periplasm (SALCHS4abcpp)
   ATP [cytosol] + H2O [cytosol] + Salmochelin-S4 [cytosol] -> ADP [cytosol] + H+ [cytosol] + Phosphate [cytosol] + Salmochelin-S4 [periplasm]
   Genes: WP_010073228.1

82. Salicin transport via PEPPyr  periplasm (SALCptspp)
   Phosphoenolpyruvate [cytosol] + Salicin [periplasm] -> Pyruvate [cytosol] + Salicin 6-phosphate [cytosol]

83. Sulfite transport via ABC system (periplasm) (SO3abcpp)
   ATP [cytosol] + H2O [cytosol] + Sulfite [periplasm] -> ADP [cytosol] + H+ [cytosol] + Phosphate [cytosol] + Sulfite [cytosol]
   Genes: WP_010074927.1 and WP_010074928.1 and WP_010074929.1 and WP_010074930.1

84. Sucrose transport via PEP:Pyr  (periplasm) (SUCptspp)
   Phosphoenolpyruvate [cytosol] + Sucrose [periplasm] -> Pyruvate [cytosol] + Sucrose 6-phosphate [cytosol]
   Genes: WP_081446467.1

85. Taurine transport via ABC system (periplasm) (TAURabcpp), EC 3.6.3.36
   ATP [cytosol] + H2O [cytosol] + Taurine [periplasm] -> ADP [cytosol] + H+ [cytosol] + Phosphate [cytosol] + Taurine [cytosol]
   Genes: WP_010075090.1 and WP_010075091.1 and WP_013291585.1

86. UHBZ1t LPAREN pp RPAREN (UHBZ1t_pp)
   H+ [periplasm] + 4-Hydroxybenzoate [periplasm] <-> 4-Hydroxybenzoate [cytosol] + H+ [cytosol]

87. L-xylulose transport in via proton symport (periplasm) (XYLUt2pp)
   H+ [periplasm] + L-Xylulose [periplasm] -> H+ [cytosol] + L-Xylulose [cytosol]

88. Arsenate reversible transport via symport (periplasm) (ASO4rt2rpp)
   H+ [periplasm] + Arsenate [periplasm] <-> Arsenate [cytosol] + H+ [cytosol]

89. Arsenate transporter via sodium antiport (periplasm) (ASO4t4pp)
   Arsenate [cytosol] + Sodium [periplasm] -> Sodium [cytosol] + Arsenate [periplasm]
   Genes: WP_010076360.1

90. Glutathione export via ABC system (cytoplasm to periplasm) (GTHRDabc2pp)
   ATP [cytosol] + Reduced glutathione [cytosol] + H2O [cytosol] -> ADP [cytosol] + H+ [cytosol] + Phosphate [cytosol] + Reduced glutathione [periplasm]
   Genes: WP_010073912.1

91. Reduced glutathione via ABC system (periplasm) (GTHRDabcpp)
   ATP [cytosol] + H2O [cytosol] + Reduced glutathione [periplasm] -> ADP [cytosol] + Reduced glutathione [cytosol] + H+ [cytosol] + Phosphate [cytosol]

Genes: WP_010073046.1, WP_010077174.1, WP_010077454.1, WP_010077455.1, WP_010076360.1, WP_010073694.1, WP_010074927.1, WP_010074928.1, WP_010074929.1, WP_010074930.1, WP_010075075.1, WP_010077297.1, WP_010074312.1, WP_010073846.1, WP_010073847.1, WP_010073849.1, WP_010073912.1, WP_010075090.1, WP_010075091.1, WP_013291585.1, WP_010073495.1, WP_010074688.1, WP_010075675.1, WP_010073913.1, WP_010076958.1, WP_010076959.1, WP_010076963.1, WP_010074835.1, WP_010076270.1, WP_010073228.1, WP_081446467.1